A KEGG organism pathway
Organism: Cupriavidus nantongensis (Prokaryotes > Bacteria > Betaproteobacteria > Cupriavidus)
The steps and any description are KEGG's general ones. This genome's genes are matched to them by orthology.

Genes
- A2G96_06875: single-stranded-DNA-specific exonuclease RecJ [K07462; EC 3.1.-.-]
- A2G96_32000: single-stranded DNA-binding protein [K03111]
- A2G96_03140: single-stranded DNA-binding protein [K03111]
- A2G96_08140: single-stranded DNA-binding protein [K03111]
- A2G96_08475: single-stranded DNA-binding protein [K03111]
- A2G96_09210: single-stranded DNA-binding protein [K03111]
- A2G96_12775: hypothetical protein [K03111]
- A2G96_15995: DNA repair protein RecO [K03584]
- recR (A2G96_15380): recombination protein RecR [K06187]
- recA (A2G96_03885): DNA recombination/repair protein RecA [K03553]
- A2G96_17350: DNA polymerase I [K02335; EC 2.7.7.7]
- A2G96_03660: Holliday junction DNA helicase RuvA [K03550]
- A2G96_03655: Holliday junction DNA helicase RuvB [K03551; EC 5.6.2.4]
- A2G96_03670: crossover junction endodeoxyribonuclease RuvC [K01159; EC 3.1.21.10]
- A2G96_19415: ATP-dependent DNA helicase RecG [K03655; EC 5.6.2.4]
- dnaE (A2G96_05250): DNA polymerase III subunit alpha [K02337; EC 2.7.7.7]
- A2G96_01260: DNA polymerase III subunit beta [K02338; EC 2.7.7.7]
- A2G96_15390: DNA polymerase III subunit gamma/tau [K02343; EC 2.7.7.7]
- A2G96_19545: DNA polymerase III subunit delta [K02340; EC 2.7.7.7]
- A2G96_10925: DNA polymerase III subunit delta' [K02341; EC 2.7.7.7]
- A2G96_15720: DNA polymerase III subunit epsilon [K02342; EC 2.7.7.7]
- A2G96_23810: ethanolamine utilization protein [K02342; EC 2.7.7.7]
- A2G96_15540: DNA polymerase III subunit epsilon [K02342; EC 2.7.7.7]
- A2G96_18680: DNA polymerase III subunit chi [K02339; EC 2.7.7.7]
- A2G96_00580: primosomal protein N' [K04066; EC 5.6.2.4]
- A2G96_14845: primosomal replication protein N [K02686]

This pathway is Homologous recombination - Cupriavidus nantongensis.
KEGG pathway cnan03440
Class: Genetic Information Processing > Replication and repair

Homologous recombination (HR) is essential for the accurate repair of DNA double-strand breaks (DSBs), potentially lethal lesions. HR takes place in the late S-G2 phase of the cell cycle and involves the generation of a single-stranded region of DNA, followed by strand invasion, formation of a Holliday junction, DNA synthesis using the intact strand as a template, branch migration and resolution. It is investigated that RecA/Rad51 family proteins play a central role. The breast cancer susceptibility protein Brca2 and the RecQ helicase BLM (Bloom syndrome mutated) are tumor suppressors that maintain genome integrity, at least in part, through HR.
